Lysine biosynthesis - Methanococcus voltae
KEGG pathway mvo00300
Organism: Methanococcus voltae (Prokaryotes > Archaea > Methanobacteriota > Methanococcus)
The steps and any description are KEGG's general ones. This genome's genes are matched to them by orthology.
Class: Metabolism > Amino acid metabolism

Lysine biosynthesis, DAP aminotransferase pathway, aspartate => lysine (module M00527, complete in this genome):
1. L-Aspartate => 4-Phospho-L-aspartate. ATP + L-Aspartate <=> ADP + 4-Phospho-L-aspartate (R00480, EC 2.7.2.4). Catalysed by aspartate kinase: Mvol_0862.
2. 4-Phospho-L-aspartate => L-Aspartate 4-semialdehyde. L-Aspartate 4-semialdehyde + Orthophosphate + NADP+ <=> 4-Phospho-L-aspartate + NADPH + H+ (R02291, EC 1.2.1.11). Catalysed by aspartate-semialdehyde dehydrogenase: Mvol_0978.
3. L-Aspartate 4-semialdehyde => (2S,4S)-4-Hydroxy-2,3,4,5-tetrahydrodipicolinate. L-Aspartate 4-semialdehyde + Pyruvate <=> (2S,4S)-4-Hydroxy-2,3,4,5-tetrahydrodipicolinate + H2O (R10147, EC 4.3.3.7). Catalysed by 4-hydroxy-tetrahydrodipicolinate synthase: Mvol_0136.
4. (2S,4S)-4-Hydroxy-2,3,4,5-tetrahydrodipicolinate => 2,3,4,5-Tetrahydrodipicolinate. 2,3,4,5-Tetrahydrodipicolinate + NAD+ + H2O <=> (2S,4S)-4-Hydroxy-2,3,4,5-tetrahydrodipicolinate + NADH + H+ (R04198, EC 1.17.1.8). Catalysed by 4-hydroxy-tetrahydrodipicolinate reductase: Mvol_0945. Alternatively: 2,3,4,5-Tetrahydrodipicolinate + NADP+ + H2O <=> (2S,4S)-4-Hydroxy-2,3,4,5-tetrahydrodipicolinate + NADPH + H+ (R04199, EC 1.17.1.8). Catalysed by 4-hydroxy-tetrahydrodipicolinate reductase: Mvol_0945.
5. 2,3,4,5-Tetrahydrodipicolinate <=> LL-2,6-Diaminoheptanedioate. LL-2,6-Diaminoheptanedioate + 2-Oxoglutarate <=> 2,3,4,5-Tetrahydrodipicolinate + L-Glutamate + H2O (R07613, EC 2.6.1.83). Catalysed by LL-diaminopimelate aminotransferase: Mvol_1096.
6. LL-2,6-Diaminoheptanedioate <=> meso-2,6-Diaminoheptanedioate (R02735, EC 5.1.1.7). Catalysed by diaminopimelate epimerase: Mvol_0939.
7. meso-2,6-Diaminoheptanedioate => L-Lysine. meso-2,6-Diaminoheptanedioate <=> L-Lysine + CO2 (R00451, EC 4.1.1.20). Catalysed by diaminopimelate decarboxylase: Mvol_0251.

Lysine biosynthesis, succinyl-DAP pathway, aspartate => lysine (module M00016, partly present):
1. L-Aspartate => 4-Phospho-L-aspartate. Reaction R00480 (Mvol_0862), as in step 1 of module M00527.
2. 4-Phospho-L-aspartate => L-Aspartate 4-semialdehyde. Reaction R02291 (Mvol_0978), as in step 2 of module M00527.
3. L-Aspartate 4-semialdehyde => (2S,4S)-4-Hydroxy-2,3,4,5-tetrahydrodipicolinate. Reaction R10147 (Mvol_0136), as in step 3 of module M00527.
4. (2S,4S)-4-Hydroxy-2,3,4,5-tetrahydrodipicolinate => 2,3,4,5-Tetrahydrodipicolinate. Reaction R04198 (Mvol_0945), as in step 4 of module M00527. Alternatively: Reaction R04199 (Mvol_0945), as in step 4 of module M00527.
5. 2,3,4,5-Tetrahydrodipicolinate => N-Succinyl-2-L-amino-6-oxoheptanedioate. Reaction R04365. No gene is listed for this step.
6. N-Succinyl-2-L-amino-6-oxoheptanedioate <=> N-Succinyl-LL-2,6-diaminoheptanedioate. N-Succinyl-LL-2,6-diaminoheptanedioate + 2-Oxoglutarate <=> N-Succinyl-2-L-amino-6-oxoheptanedioate + L-Glutamate (R04475, EC 2.6.1.17). Catalysed by acetylornithine/N-succinyldiaminopimelate aminotransferase: Mvol_0844.
7. N-Succinyl-LL-2,6-diaminoheptanedioate => LL-2,6-Diaminoheptanedioate. N-Succinyl-LL-2,6-diaminoheptanedioate + H2O <=> Succinate + LL-2,6-Diaminoheptanedioate (R02734, EC 3.5.1.18). Catalysed by succinyl-diaminopimelate desuccinylase: Mvol_1064.
8. LL-2,6-Diaminoheptanedioate <=> meso-2,6-Diaminoheptanedioate. Reaction R02735 (Mvol_0939), as in step 6 of module M00527.
9. meso-2,6-Diaminoheptanedioate => L-Lysine. Reaction R00451 (Mvol_0251), as in step 7 of module M00527.

Further reactions:
* 2-Oxoglutarate + Acetyl-CoA => (R)-2-Hydroxybutane-1,2,4-tricarboxylate. Acetyl-CoA + H2O + 2-Oxoglutarate <=> (R)-2-Hydroxybutane-1,2,4-tricarboxylate + CoA (R00271, EC 2.3.3.14). Catalysed by methanogen homocitrate synthase: Mvol_1568.
* (R)-2-Hydroxybutane-1,2,4-tricarboxylate <=> (Z)-But-1-ene-1,2,4-tricarboxylate. (R)-2-Hydroxybutane-1,2,4-tricarboxylate <=> (Z)-But-1-ene-1,2,4-tricarboxylate + H2O (R03444, EC 4.2.1.114). Catalysed by methanogen homoaconitase large subunit: Mvol_1623; methanogen homoaconitase small subunit: Mvol_1671.
* (Z)-But-1-ene-1,2,4-tricarboxylate <=> Homoisocitrate. Homoisocitrate <=> (Z)-But-1-ene-1,2,4-tricarboxylate + H2O (R04371, EC 4.2.1.114). Catalysed by methanogen homoaconitase large subunit: Mvol_1623; methanogen homoaconitase small subunit: Mvol_1671.
* Homoisocitrate <=> 2-Oxoadipate. Homoisocitrate + NAD+ <=> 2-Oxoadipate + CO2 + NADH + H+ (R01934, EC 1.1.1.87). Catalysed by methanogen homoisocitrate dehydrogenase: Mvol_0791.
* L-Homoserine <=> L-Aspartate 4-semialdehyde. L-Homoserine + NAD+ <=> L-Aspartate 4-semialdehyde + NADH + H+ (R01773, EC 1.1.1.3). Catalysed by homoserine dehydrogenase: Mvol_1260.
* L-Homoserine <=> L-Aspartate 4-semialdehyde. L-Homoserine + NADP+ <=> L-Aspartate 4-semialdehyde + NADPH + H+ (R01775, EC 1.1.1.3). Catalysed by homoserine dehydrogenase: Mvol_1260.

Modules complete in this genome:
* Lysine biosynthesis, DAP aminotransferase pathway, aspartate => lysine (M00527)
* 2-Oxocarboxylic acid chain extension, 2-oxoglutarate => 2-oxoadipate => 2-oxopimelate => 2-oxosuberate (M00608)
